Lipid IV(A) biosynthesis in Paramesorhizobium salinisoli

Class: Glycolipid biosynthesis. Proteins placed by automatic annotation (unreviewed entries).

Sub-pathway: lipid IV(A) from (3R)-3-hydroxytetradecanoyl-[acyl-carrier-protein] and UDP-N-acetyl-alpha-D-glucosamine
Step 1 of 6: acyl-[acyl-carrier-protein]--UDP-N-acetylglucosamine O-acyltransferase (EC 2.3.1.129). Genes: lpxA (DUT91_08595, A0A368K4M4)
  a (3R)-hydroxyacyl-[ACP] + UDP-N-acetyl-alpha-D-glucosamine = a UDP-3-O-[(3R)-3-hydroxyacyl]-N-acetyl-alpha-D-glucosamine + holo-[ACP] [RHEA:67812]
Step 2 of 6: UDP-3-O-acyl-N-acetylglucosamine deacetylase (EC 3.5.1.108). Genes: lpxC (DUT91_01255, A0A368K8A9)
  a UDP-3-O-[(3R)-3-hydroxyacyl]-N-acetyl-alpha-D-glucosamine + H2O = a UDP-3-O-[(3R)-3-hydroxyacyl]-alpha-D-glucosamine + acetate [RHEA:67816]
Step 6 of 6: tetraacyldisaccharide 4'-kinase (EC 2.7.1.130). Genes: lpxK (DUT91_03615, A0A368K7H9)
  a lipid A disaccharide + ATP = a lipid IVA + ADP + H(+) [RHEA:67840]
